A KEGG organism pathway
Organism: Empedobacter haloabium (Prokaryotes > Bacteria > Betaproteobacteria > unclassified Telluria group)
Derived from the reference map by orthology, which does not show that the pathway is active here.

[Reaction sequence 1]
(1) L-Tyrosine <=> 3-(4-Hydroxyphenyl)pyruvate. L-Tyrosine + 2-Oxoglutarate <=> 3-(4-Hydroxyphenyl)pyruvate + L-Glutamate (R00734, EC 2.6.1.57, 2.6.1.9). Catalysed by histidinol-phosphate aminotransferase: hisC (E7V67_006395), hisC (E7V67_026295); aromatic-amino-acid transaminase: E7V67_018835.
(2) 3-(4-Hydroxyphenyl)pyruvate => Homogentisate. 3-(4-Hydroxyphenyl)pyruvate + Oxygen <=> Homogentisate + CO2 (R02521, EC 1.13.11.27). Catalysed by 4-hydroxyphenylpyruvate dioxygenase: hppD (E7V67_024855).
(3) Homogentisate => 4-Maleylacetoacetate. Homogentisate + Oxygen <=> 4-Maleylacetoacetate (R02519, EC 1.13.11.5). Catalysed by homogentisate 1,2-dioxygenase: hmgA (E7V67_014505).
(4) 4-Maleylacetoacetate <=> 4-Fumarylacetoacetate (R03181, EC 5.2.1.2). Catalysed by maleylacetoacetate isomerase: maiA (E7V67_018595).
(5) 4-Fumarylacetoacetate => Acetoacetate + Fumarate. Acetoacetate + Fumarate <=> 4-Fumarylacetoacetate + H2O (R01364, EC 3.7.1.2). Catalysed by fumarylacetoacetate (FAA) hydrolase: E7V67_018600, E7V67_020710.

[Further reactions]
* 3-Fumarylpyruvate => Pyruvate + Fumarate. 3-Fumarylpyruvate + H2O <=> Fumarate + Pyruvate (R01085, EC 3.7.1.20). Catalysed by fumarylpyruvate hydrolase: E7V67_019250.
* Succinate semialdehyde => Succinate. Succinate semialdehyde + NAD+ + H2O <=> Succinate + NADH + H+ (R00713, EC 1.2.1.16). Catalysed by succinate-semialdehyde dehydrogenase / glutarate-semialdehyde dehydrogenase: gabD (E7V67_027560).
* Succinate semialdehyde => Succinate. Succinate semialdehyde + NADP+ + H2O <=> Succinate + NADPH + H+ (R00714, EC 1.2.1.16, 1.2.1.79). Catalysed by succinate-semialdehyde dehydrogenase / glutarate-semialdehyde dehydrogenase: gabD.
* 3,4-Dihydroxyphenylethyleneglycol <=> 3,4-Dihydroxymandelaldehyde. 3,4-Dihydroxyphenylethyleneglycol + NAD+ <=> 3,4-Dihydroxymandelaldehyde + NADH + H+ (R04880, EC 1.1.1.1). Catalysed by S-(hydroxymethyl)glutathione dehydrogenase / alcohol dehydrogenase: E7V67_003570; alcohol dehydrogenase, propanol-preferring: E7V67_014830.

[Compounds on the reference map, across all species]
Pyruvate; Succinate; L-Tyrosine; Fumarate; Phenol; Acetoacetate; Succinate semialdehyde; 3,4-Dihydroxy-L-phenylalanine; Tyramine; Hydroquinone; Homogentisate; L-Noradrenaline; 2,5-Dihydroxybenzoate; 4-Hydroxyphenylacetate; L-Adrenaline; 4-Coumarate; Dopaquinone; 4-Maleylacetoacetate; 3,5-Diiodo-L-tyrosine; 4-Fumarylacetoacetate; 3,4-Dihydroxyphenylacetate; 3-(4-Hydroxyphenyl)pyruvate; Maleic acid; L-Dopachrome; Thyroxine; Rosmarinate; Maleylpyruvate; N-Methyltyramine; Triiodothyronine; 3-Fumarylpyruvate; 3-Iodo-L-tyrosine; 2-Oxohept-3-enedioate; 4-Chlorophenylacetate; Dopamine; 4-Hydroxyphenylacetaldehyde; (R)-3-(4-Hydroxyphenyl)lactate; 3,4-Dihydroxyphenylacetaldehyde; 3-(3,4-Dihydroxyphenyl)pyruvate; 5-Carboxy-2-oxohept-3-enedioate; 5,6-Dihydroxyindole-2-carboxylate; 5-Carboxymethyl-2-hydroxymuconate; 3-Amino-3-(4-hydroxyphenyl)propanoate; 2-Hydroxy-5-carboxymethylmuconate semialdehyde; 4-(L-Alanin-3-yl)-2-hydroxy-cis,cis-muconate 6-semialdehyde; 5-(L-Alanin-3-yl)-2-hydroxy-cis,cis-muconate 6-semialdehyde; 4-Hydroxyphenylacetyl-CoA; 2-Hydroxy-3-(4-hydroxyphenyl)propenoate; 3,4-Dihydroxyphenylethyleneglycol; 3,4-Dihydroxymandelaldehyde; 5,6-Dihydroxyindole; Indole-5,6-quinone; 3,4-Dihydroxymandelate; 3-Methoxy-4-hydroxyphenylacetaldehyde; Homovanillate; 3-Methoxy-4-hydroxyphenylglycolaldehyde; 3-Methoxy-4-hydroxymandelate; Gentisate aldehyde; 3-Methoxytyramine; L-Metanephrine; L-Normetanephrine; 3-Hydroxyphenylacetate; 3-Methoxy-4-hydroxyphenylethyleneglycol; 4-Hydroxyphenylacetylglutamic acid; p-Hydroxyphenylacetylglycine; 2-Hydroxyhepta-2,4-dienedioate; 2-Carboxy-2,3-dihydro-5,6-dihydroxyindole; 4-Hydroxyphenylethanol; Salidroside; Stizolobate; Stizolobinate; Hordenine; 2,4-Dihydroxyhept-2-enedioate; 3,4-Dihydroxyphenylpropanoate; Cysteinyldopa; Phaeomelanin; Eumelanin; 5,6-Indolequinone-2-carboxylic acid; (R)-3-(3,4-Dihydroxyphenyl)lactate; Atromentin

The pathway described above: Tyrosine metabolism - Empedobacter haloabium
KEGG pathway ehb00350
Class: Metabolism > Amino acid metabolism

[Modules complete in this genome]
* Tyrosine degradation, tyrosine => homogentisate (M00044)

[Related pathways]
* Citrate cycle (TCA cycle); Phenylalanine metabolism; Phenylalanine, tyrosine and tryptophan biosynthesis; Pyruvate metabolism; Butanoate metabolism
